Organism: Amphritea balenae. Proteins placed by automatic annotation (unreviewed entries).

Sub-pathway: 2-oxobutanoate from L-threonine
Step 1 of 1: threonine ammonia-lyase (EC 4.3.1.19). Genes: ilvA (EHS89_20640, A0A3P1SIH8)
  L-threonine = 2-oxobutanoate + NH4(+) [RHEA:22108]

Sub-pathway: L-isoleucine from 2-oxobutanoate
Step 1 of 4: acetolactate synthase (EC 2.2.1.6). Genes: EHS89_19775 (A0A3P1SIK1), ilvN (EHS89_19780, A0A3P1SJD0)
  2 pyruvate + H(+) = (2S)-2-acetolactate + CO2 [RHEA:25249]
Step 2 of 4: ketol-acid reductoisomerase (NADP(+)) (EC 1.1.1.86); ketol-acid reductoisomerase [NAD(P)(+)] (EC 1.1.1.383). Genes: ilvC (EHS89_03350, A0A3P1SYI1)
  (2R)-2,3-dihydroxy-3-methylbutanoate + NADP(+) = (2S)-2-acetolactate + NADPH + H(+) [RHEA:22068]
  (2R,3R)-2,3-dihydroxy-3-methylpentanoate + NADP(+) = (S)-2-ethyl-2-hydroxy-3-oxobutanoate + NADPH + H(+) [RHEA:13493]
Step 3 of 4: dihydroxy-acid dehydratase (EC 4.2.1.9). Genes: ilvD (EHS89_12605, A0A3P1SS37)
  (2R)-2,3-dihydroxy-3-methylbutanoate = 3-methyl-2-oxobutanoate + H2O [RHEA:24809]
  (2R,3R)-2,3-dihydroxy-3-methylpentanoate = (S)-3-methyl-2-oxopentanoate + H2O [RHEA:27694]
Step 4 of 4: branched-chain-amino-acid transaminase (EC 2.6.1.42). Genes: EHS89_12670 (A0A3P1SPW5)
  L-leucine + 2-oxoglutarate = 4-methyl-2-oxopentanoate + L-glutamate [RHEA:18321]
  L-isoleucine + 2-oxoglutarate = (S)-3-methyl-2-oxopentanoate + L-glutamate [RHEA:24801]
  L-valine + 2-oxoglutarate = 3-methyl-2-oxobutanoate + L-glutamate [RHEA:24813]

Pathway: L-isoleucine biosynthesis (amino-acid biosynthesis) in Amphritea balenae.
